Cell wall organisation > Casparian strip formation
Zostera marina, MapMan bin assignment (PLAZA 5.0)

Identifier: 21.10
Parent bin: Cell wall organisation
Child terms with annotated genes: Cell wall organisation > Casparian strip formation > regulatory protein (MYB36) (3); Cell wall organisation > Casparian strip formation > lignin polymerization scaffold protein (CASP) (2)

Cell wall organisation > Casparian strip formation > regulatory protein (MYB36) (3):
- Zosma03g06030
- Zosma05g26950
- Zosma1151g00010

Cell wall organisation > Casparian strip formation > lignin polymerization scaffold protein (CASP) (2):
Zosma04g19610, Zosma01g33720
